Organism: Vibrio ichthyoenteri ATCC 700023. Proteins placed by automatic annotation (unreviewed entries).

Sub-pathway: chorismate from D-erythrose 4-phosphate and phosphoenolpyruvate
Step 1 of 7: 3-deoxy-7-phosphoheptulonate synthase (EC 2.5.1.54). Genes: VII00023_10339 (F9S2H9), VII00023_03733 (F9S3Z4), VII00023_16555 (F9S5G3)
  D-erythrose 4-phosphate + phosphoenolpyruvate + H2O = 7-phospho-2-dehydro-3-deoxy-D-arabino-heptonate + phosphate [RHEA:14717]
Step 2 of 7: 3-dehydroquinate synthase (EC 4.2.3.4). Genes: aroB (VII00023_04617, F9S8J9)
  7-phospho-2-dehydro-3-deoxy-D-arabino-heptonate = 3-dehydroquinate + phosphate [RHEA:21968]
Step 3 of 7: 3-dehydroquinate dehydratase (EC 4.2.1.10). Genes: aroQ (VII00023_15638, F9S8B9)
  3-dehydroquinate = 3-dehydroshikimate + H2O [RHEA:21096]
Step 4 of 7: shikimate dehydrogenase (NADP(+)) (EC 1.1.1.25). Genes: aroE (VII00023_06612, F9S612)
  shikimate + NADP(+) = 3-dehydroshikimate + NADPH + H(+) [RHEA:17737]
Step 5 of 7: shikimate kinase (EC 2.7.1.71). Genes: aroK (VII00023_04612, F9S8J8)
  shikimate + ATP = 3-phosphoshikimate + ADP + H(+) [RHEA:13121]
Step 6 of 7: 3-phosphoshikimate 1-carboxyvinyltransferase (EC 2.5.1.19). Genes: aroA (VII00023_19344, F9S399)
  3-phosphoshikimate + phosphoenolpyruvate = 5-O-(1-carboxyvinyl)-3-phosphoshikimate + phosphate [RHEA:21256]
Step 7 of 7: chorismate synthase (EC 4.2.3.5). Genes: aroC (VII00023_21157, F9RXE1)
  5-O-(1-carboxyvinyl)-3-phosphoshikimate = chorismate + phosphate [RHEA:21020]

Pathway: chorismate biosynthesis (metabolic intermediate biosynthesis) in Vibrio ichthyoenteri ATCC 700023.
